Carnitine metabolism in Marinibacterium profundimaris

Class: Amine and polyamine metabolism. Proteins placed by automatic annotation (unreviewed entries).

Member: carnitine 3-dehydrogenase (EC 1.1.1.108). Genes: ATO3_23190 (A0A225NCK2)
  carnitine + NAD(+) = 3-dehydrocarnitine + NADH + H(+) [RHEA:19265]
